Urea degradation in Phytophthora infestans

Class: Nitrogen metabolism. Proteins placed by automatic annotation (unreviewed entries).

Sub-pathway: CO(2) and NH(3) from urea (urease route)
Step 1 of 1: urease (EC 3.5.1.5). Genes: GN244_ATG16588 (A0A833W7A8)
  urea + 2 H2O + H(+) = hydrogencarbonate + 2 NH4(+) [RHEA:20557]
